Carbohydrate metabolism > starch metabolism > degradation > dephosphorylation > phosphoglucan phosphatase (LSF2)
Brassica napus, MapMan bin assignment (PLAZA 5.0)

Identifier: 3.2.3.2.2
Parent bin: Carbohydrate metabolism > starch metabolism > degradation > dephosphorylation

Genes assigned to this bin (2):
- A05p38300
- C05p57120
